Organism: Homo sapiens
Category: Metabolite Pathway / Disease

Summary
Glycogen storage disease, also called glycogenosis and dextrinosis, is a rare inborn error of metabolism (IEM) and recessive disorder, which is caused by a defective glycogen synthase. Glycogen synthase catalyzes the conversion of uridine diphosphate glucose into amylose and uridine 5'-diphosphate which amylose is the substrate of 1,4-alpha-glucan-branching enzyme and glycogen debranching enzyme. This disorder is characterized by a large accumulation of glycogen in the liver or muscles. Symptoms of the disorder depends on the type of glycogen storage disease (e.g. GSD I, GSD III, etc.). Treatments are also depend on the type of glycogen storage disease.

Reactions among these elements
1. Sucrose + Water => D-Fructose + α-D-Glucose; catalyst: Sucrase-isomaltase, intestinal (SI)
2. Adenosine triphosphate + α-D-Glucose => Adenosine diphosphate + Glucose 6-phosphate; catalyst: Glucokinase (GCK), Hexokinase-2 (HK2)
3. 4 α-D-Glucose => Glycogen; catalyst: Maltase-glucoamylase, intestinal (MGAM)
4. Glycogen + Phosphate => Amylose + Glucose 1-phosphate; catalyst: Glycogen phosphorylase, liver form (PYGL)
5. Glucose 1-phosphate <=> Glucose 6-phosphate; catalyst: Phosphoglucomutase-1 (PGM1)
6. Glucose 1-phosphate + Glyceric acid 1,3-biphosphate => α-D-Glucose 1,6-bisphosphate + 3-Phosphoglyceric acid; catalyst: Glucose 1,6-bisphosphate synthase (PGM2L1)
7. Amylose => Glycogen; catalyst: 1,4-alpha-glucan-branching enzyme (GBE1)
8. Glycogen => Dextrin; catalyst: Alpha-amylase 1 (AMY1A)
9. Dextrin => 3 α-D-Glucose; catalyst: Maltase-glucoamylase, intestinal (MGAM)
10. Glucose 1-phosphate + Uridine triphosphate => Uridine diphosphate glucose + Pyrophosphate; catalyst: UTP--glucose-1-phosphate uridylyltransferase (UGP2)
11. Uridine diphosphate glucose => Glucose 1-phosphate; catalyst: Phosphoglucomutase-1 (PGM1)
12. Uridine diphosphate glucose => Amylose + Uridine 5'-diphosphate; catalyst: Glycogen [starch] synthase, liver (GYS2)
13. 4 Amylose => Glycogen + 2 α-D-Glucose; catalyst: Glycogen debranching enzyme (AGL)
14. Uridine diphosphate glucose + 2 NAD + Water => Uridine diphosphate glucuronic acid + 2 NADH; catalyst: UDP-glucose 6-dehydrogenase (UGDH)
15. Uridine diphosphate glucuronic acid => Isovalerylglucuronide + Uridine 5'-diphosphate; catalyst: UDP-glucuronosyltransferase 2B11 (UGT2B11)
16. Isovalerylglucuronide + Water => D-Glucuronic acid + Alcohol; catalyst: Beta-glucuronidase (GUSB)
17. Adenosine triphosphate + D-Fructose => Adenosine diphosphate + β-D-Fructose 6-phosphate; catalyst: Hexokinase-2 (HK2)
18. β-D-Fructose 6-phosphate <=> Glucose 6-phosphate; catalyst: Glucose-6-phosphate isomerase (GPI)
19. D-Maltose => 2 α-D-Glucose; catalyst: Maltase-glucoamylase, intestinal (MGAM), Glycogen debranching enzyme (AGL)

Proteins
Hexokinase-2 (HK2, P52789); Glucose-6-phosphate isomerase (GPI, P06744); Glucokinase (GCK, P35557); Sucrase-isomaltase, intestinal (SI, P14410); Phosphoglucomutase-1 (PGM1, P36871); Glucose 1,6-bisphosphate synthase (PGM2L1, Q6PCE3); UTP--glucose-1-phosphate uridylyltransferase (UGP2, Q16851); Glycogen [starch] synthase, liver (GYS2, P54840); 1,4-alpha-glucan-branching enzyme (GBE1, Q04446); Maltase-glucoamylase, intestinal (MGAM, O43451); Alpha-amylase 1 (AMY1A, P04745); Glycogen debranching enzyme (AGL, P35573); UDP-glucose 6-dehydrogenase (UGDH, O60701); Glycogen phosphorylase, liver form (PYGL, P06737); UDP-glucuronosyltransferase 2B11 (UGT2B11, O75310); Beta-glucuronidase (GUSB, P08236)

Compounds and other labels in the diagram
3-Phosphoglyceric acid; Adenosine diphosphate; Adenosine triphosphate; Alcohol; Amylose; Calcium; Chloride ion; D-Fructose; D-Glucuronic acid; D-Maltose; Dextrin; Gluconeogenesis; Glucose 1-phosphate; Glucose 6-phosphate; Glyceric acid 1,3-biphosphate; Glycogen; Isovalerylglucuronide; Magnesium; NAD; NADH; Phosphate; Pyridoxal 5'-phosphate; Pyrophosphate; Sucrose; Uridine 5'-diphosphate; Uridine diphosphate glucose; Uridine diphosphate glucuronic acid; Uridine triphosphate; Water; α-D-Glucose; α-D-Glucose 1,6-bisphosphate; β-D-Fructose 6-phosphate

References
PMID 21032274, PMID 22248338, PMID 23185017, PMID 8250948, PMID 8786021, PMID 2387591, PMID 10727272, PMID 14702039, PMID 1354840, PMID 1871135, PMID 1511800, PMID 16329100, PMID 1353958

Pathway: Glycogen Synthetase Deficiency (SMP0125758)